Pathway: Ribosome - Flammeovirga sp. MY04
KEGG pathway flm03010
Organism: Flammeovirga sp. MY04 (Prokaryotes > Bacteria > Bacteroidota > Flammeovirga)
Projected from a reference pathway through KEGG orthologs, so not all of it need apply to this organism.
Class: Genetic Information Processing > Translation

## Genes
- MY04_05675: 16S ribosomal RNA [K01977]
- MY04_06405: 16S ribosomal RNA [K01977]
- MY04_06495: 16S ribosomal RNA [K01977]
- MY04_06545: 16S ribosomal RNA [K01977]
- MY04_06575: 16S ribosomal RNA [K01977]
- MY04_06620: 16S ribosomal RNA [K01977]
- MY04_06645: 16S ribosomal RNA [K01977]
- MY04_06755: 16S ribosomal RNA [K01977]
- MY04_05665: 23S ribosomal RNA [K01980]
- MY04_06395: 23S ribosomal RNA [K01980]
- MY04_06485: 23S ribosomal RNA [K01980]
- MY04_06555: 23S ribosomal RNA [K01980]
- MY04_06585: 23S ribosomal RNA [K01980]
- MY04_06630: 23S ribosomal RNA [K01980]
- MY04_06655: 23S ribosomal RNA [K01980]
- MY04_06765: 23S ribosomal RNA [K01980]
- rrf (MY04_05660): 5S ribosomal RNA [K01985]
- rrf (MY04_06390): 5S ribosomal RNA [K01985]
- rrf (MY04_06480): 5S ribosomal RNA [K01985]
- rrf (MY04_06560): 5S ribosomal RNA [K01985]
- rrf (MY04_06590): 5S ribosomal RNA [K01985]
- rrf (MY04_06635): 5S ribosomal RNA [K01985]
- rrf (MY04_06660): 5S ribosomal RNA [K01985]
- rrf (MY04_06770): 5S ribosomal RNA [K01985]
- rpsA (MY04_0943): 30S ribosomal protein S1 [K02945]
- rpsB (MY04_3279): 30S ribosomal protein S2 [K02967]
- rpsC (MY04_3711): 30S ribosomal protein S3 [K02982]
- rpsD (MY04_3664): 30S ribosomal protein S4 [K02986]
- rpsE (MY04_3655): 30S ribosomal protein S5 [K02988]
- MY04_06165: 30S ribosomal protein S6 [K02990]
- rpsG (MY04_2940): 30S ribosomal protein S7 [K02992]
- rpsH (MY04_3652): 30S ribosomal protein S8 [K02994]
- rpsI (MY04_3280): 30S ribosomal protein S9 [K02996]
- rpsJ (MY04_2942): 30S ribosomal protein S10 [K02946]
- rpsK (MY04_3663): 30S ribosomal protein S11 [K02948]
- MY04_2939: 30S ribosomal protein S12 [K02950]
- rpsM (MY04_3662): 30S ribosomal protein S13 [K02952]
- rpsN (MY04_3651): 30S ribosomal protein S14 [K02954]
- rpsO (MY04_3019): 30S ribosomal protein S15 [K02956]
- MY04_3054: 30S ribosomal protein S16 [K02959]
- rpsQ (MY04_3647): 30S ribosomal protein S17 [K02961]
- MY04_0971: 30S ribosomal protein S18 [K02963]
- rpsS (MY04_06775): 30S ribosomal protein S19 [K02965]
- MY04_3722: 30S ribosomal protein S20 [K02968]
- MY04_2719: 30S ribosomal protein S21 [K02970]
- MY04_3675: 50S ribosomal protein L1 [K02863]
- rplB (MY04_3708): 50S ribosomal protein L2 [K02886]
- rplC (MY04_3705): 50S ribosomal protein L3 [K02906]
- rplD (MY04_3706): 50S ribosomal protein L4 [K02926]
- rplE (MY04_3650): 50S ribosomal protein L5 [K02931]
- rplF (MY04_3653): 50S ribosomal protein L6 [K02933]
- MY04_0972: 50S ribosomal protein L9 [K02939]
- MY04_3674: 50S ribosomal protein L10 [K02864]
- rplK (MY04_3676): 50S ribosomal protein L11 [K02867]
- rplL (MY04_3673): 50S ribosomal protein L7/L12 [K02935]
- rplM (MY04_3281): 50S ribosomal protein L13 [K02871]
- rplN (MY04_3648): 50S ribosomal protein L14 [K02874]
- rplO (MY04_3657): 50S ribosomal protein L15 [K02876]
- rplP (MY04_3645): 50S ribosomal protein L16 [K02878]
- rplQ (MY04_3666): 50S ribosomal protein L17 [K02879]
- MY04_3654: 50S ribosomal protein L18 [K02881]
- rplS (MY04_0312): 50S ribosomal protein L19 [K02884]
- rplT (MY04_1363): 50S ribosomal protein L20 [K02887]
- rplU (MY04_4030): 50S ribosomal protein L21 [K02888]
- rplV (MY04_3710): 50S ribosomal protein L22 [K02890]
- rplW (MY04_3707): 50S ribosomal protein L23 [K02892]
- rplX (MY04_3649): 50S ribosomal protein L24 [K02895]
- MY04_3071: 50S ribosomal protein L25/general stress protein Ctc [K02897]
- rpmA (MY04_4031): 50S ribosomal protein L27 [K02899]
- MY04_3410: 50S ribosomal protein L28 [K02902]
- rpmC (MY04_3646): 50S ribosomal protein L29 [K02904]
- rpmD (MY04_3656): 50S ribosomal protein L30 [K02907]
- MY04_3286: type B 50S ribosomal protein L31 [K02909]
- rpmF (MY04_1080): 50S ribosomal protein L32 [K02911]
- rpmG (MY04_3411): 50S ribosomal protein L33 [K02913]
- rpmH (MY04_3483): 50S ribosomal protein L34 [K02914]
- rpmI (MY04_1362): 50S ribosomal protein L35 [K02916]
- rpmJ (MY04_3661): 50S ribosomal protein L36 [K02919]
